A KEGG organism pathway
Organism: Plesiomonas shigelloides (Prokaryotes > Bacteria > Enterobacteria > Plesiomonas)
The steps and any description are KEGG's general ones. This genome's genes are matched to them by orthology.

Reactions
* L-Alanine <=> D-Alanine (R00401, EC 5.1.1.1). Catalysed by alanine racemase: alr (SAMEA2665130_2722).
* D-Alanine => D-Alanyl-D-alanine. ATP + 2 D-Alanine <=> ADP + Orthophosphate + D-Alanyl-D-alanine (R01150, EC 6.3.2.4). Catalysed by D-alanine-D-alanine ligase: ddlB (SAMEA2665130_0390).
* L-Aspartate <=> D-Aspartate (R00491, EC 5.1.1.13). Catalysed by aspartate racemase: SAMEA2665130_0912.
* D-Glutamine => D-Glutamate. D-Glutamine + H2O <=> D-Glutamate + Ammonia (R01579, EC 3.5.1.2). Catalysed by glutaminase: glsA (SAMEA2665130_2521), glsA1 (SAMEA2665130_0799).
* D-Glutamate => UDP-N-acetylmuramoyl-L-alanyl-D-glutamate. ATP + UDP-N-acetylmuramoyl-L-alanine + D-Glutamate <=> ADP + Orthophosphate + UDP-N-acetylmuramoyl-L-alanyl-D-glutamate (R02783, EC 6.3.2.9). Catalysed by UDP-N-acetylmuramoylalanine--D-glutamate ligase: murD (SAMEA2665130_0386).
* L-Glutamate <=> D-Glutamate (R00260, EC 5.1.1.3). Catalysed by glutamate racemase: murI (SAMEA2665130_2824).
* LL-2,6-Diaminoheptanedioate <=> meso-2,6-Diaminoheptanedioate (R02735, EC 5.1.1.7). Catalysed by diaminopimelate epimerase: dapF (SAMEA2665130_2967).
* meso-2,6-Diaminoheptanedioate => L-Lysine. meso-2,6-Diaminoheptanedioate <=> L-Lysine + CO2 (R00451, EC 4.1.1.20). Catalysed by diaminopimelate decarboxylase: lysA (SAMEA2665130_2968).

Compounds on the reference map, across all species
Pyruvate; L-Glutamate; 2-Oxoglutarate; Oxaloacetate; Glycine; L-Alanine; L-Lysine; L-Aspartate; L-Arginine; L-Glutamine; L-Serine; L-Methionine; L-Ornithine; L-Phenylalanine; Acetaldehyde; L-Cysteine; D-Alanine; Putrescine; L-Histidine; L-Proline; Phenylpyruvate; L-Threonine; D-Glutamate; D-Aspartate; 5-Aminopentanoate; 2,5-Dioxopentanoate; D-Ornithine; N-Acetyl-L-glutamate; LL-2,6-Diaminoheptanedioate; meso-2,6-Diaminoheptanedioate; UDP-N-acetylmuramoyl-L-alanyl-D-glutamate; D-Lysine; D-Serine; D-Proline; D-Arginine; D-Cysteine; D-Glutamine; D-Threonine; D-Methionine; D-Alanyl-D-alanine; 5-Amino-2-oxopentanoic acid; Hydroxyproline; 4-Methylthio-2-oxobutanoic acid; Bacitracin; Cadaverine; D-Lombricine; 5-Oxo-D-proline; D-Phenylalanine; N-Phospho-D-lombricine; 6-Amino-2-oxohexanoate; 2-Amino-4-oxopentanoic acid; cis-4-Hydroxy-D-proline; 1-Pyrroline-2-carboxylate; 5-Guanidino-2-oxopentanoate; 5-D-Glutamyl-D-glutamyl-peptide; (2R,4S)-2,4-Diaminopentanoate; O-D-Alanyl-poly(ribitol phosphate); 1-Pyrroline-4-hydroxy-2-carboxylate; D-Alanyl-alanyl-poly(glycerolphosphate); (2R,5S)-2,5-Diaminohexanoate; N-Acetyl-D-phenylalanine; 2-Amino-5-oxohexanoate; Linatine; 2-Oxo-4-hydroxy-5-aminovalerate; Pyrrole-2-carboxylate; D-Histidine; Staphylopine; (2S)-2-Amino-4-{[(1R)-1-carboxy-2-(1H-imidazol-4-yl)ethyl]amino}butanoate; N-Acetyl-D-glutamate

Name of this pathway: D-Amino acid metabolism - Plesiomonas shigelloides
KEGG pathway pshi00470
Class: Metabolism > Metabolism of other amino acids

Related pathways
* Glycolysis / Gluconeogenesis; Citrate cycle (TCA cycle); Alanine, aspartate and glutamate metabolism; Glycine, serine and threonine metabolism; Cysteine and methionine metabolism; Lysine biosynthesis; Lysine degradation; Arginine and proline metabolism; Histidine metabolism; Phenylalanine metabolism; Peptidoglycan biosynthesis; Pyruvate metabolism
